Organism: Aegilops tauschii
Source: MapMan bin assignment (PLAZA 5.0)

Genes assigned to this bin (1):
- AET2Gv21020900

MapMan bin: RNA processing > RNA modification > N6-threonylcarbamoylation > KEOPS/EKC threonylcarbamoyl-AMP synthase complex > component PCC1
Identifier: 16.5.2.2.4
Parent bin: RNA processing > RNA modification > N6-threonylcarbamoylation > KEOPS/EKC threonylcarbamoyl-AMP synthase complex
